One subsystem of 16bestgem Chordaria linearis, a genome-scale metabolic model of Chordaria linearis: 3 reactions and 19 genes.

reaction | equation | compartment | EC | gene rule | PMID
RXN0-1132 | a [pyruvate dehydrogenase E2 protein] N6-dihydrolipoyl-L-lysine + NAD+ -> a [pyruvate dehydrogenase E2 protein] N6-lipoyl-L-lysine + NADH + H+ | cytosol | - | (C_linearis_contig3_7710_1) or (C_linearis_contig56_12592_1) or (C_linearis_contig3_7528_1) or (C_linearis_contig36_9089_1) | -
RXN0-1134 | pyruvate + a [pyruvate dehydrogenase E2 protein] N6-lipoyl-L-lysine + H+ -> a [pyruvate dehydrogenase E2 protein] N6-S-acetyldihydrolipoyl-L-lysine + CO2 | cytosol | - | (C_linearis_contig132_2615_1) or (C_linearis_contig80_15897_1) or (C_linearis_contig3_7710_1) or (C_linearis_contig54_12359_1) or (C_linearis_contig17_3895_1) or (C_linearis_contig110_1464_1) or (C_linearis_contig4_9755_1) | -
Dihydrolipoamide S-acetyltransferase | coenzyme A + a [pyruvate dehydrogenase E2 protein] N6-S-acetyldihydrolipoyl-L-lysine -> acetyl-CoA + a [pyruvate dehydrogenase E2 protein] N6-dihydrolipoyl-L-lysine | cytosol | - | (C_linearis_contig28_7261_1) or (C_linearis_contig27_6759_1) or (C_linearis_contig56_12562_1) or (C_linearis_contig27_6758_1) or (C_linearis_contig34_8792_1) or (C_linearis_contig14_2891_1) or (C_linearis_contig92_16879_1) or (C_linearis_contig23_5944_1) or (C_linearis_contig4_9755_1) or (C_linearis_contig62_13472_1) | -

Subsystem: pyruvate decarboxylation to acetyl CoA